Organism: Alkalibaculum bacchi. Proteins placed by automatic annotation (unreviewed entries).

Sub-pathway: acetyl-CoA from acetate
Step 1 of 2: acetate kinase (EC 2.7.2.1). Genes: ackA (DES36_10343, A0A366IEY7)
  acetate + ATP = acetyl phosphate + ADP [RHEA:11352]

Pathway: acetyl-CoA biosynthesis (metabolic intermediate biosynthesis) in Alkalibaculum bacchi.
